One subsystem of EMBL GEMs Algoriphagus vanfongensis DSM 17529, a genome-scale metabolic model of Algoriphagus vanfongensis DSM 17529: 19 reactions and 14 genes.
The model file names no subsystems; reactions are grouped by the subsystem or pathway that their identifiers have in BiGG, VMH, KEGG or MetaCyc, so a group may be only a fragment of its pathway.

- D-Arabinose 5-phosphate + H2O + Phosphoenolpyruvate => 3-Deoxy-D-manno-octulosonate 8-phosphate + Phosphate in the cytosol. 3-deoxy -D-manno-octulosonic -acid 8-phosphate synthase (EC 2.5.1.55), encoded by WP_026953736.1.
- H2O + 3-Deoxy-D-manno-octulosonate 8-phosphate => 3-Deoxy-D-manno-2-octulosonate + Phosphate in the cytosol. 3-deoxy-manno-octulosonate-8-phosphatase (EC 3.1.3.45), encoded by WP_026953735.1.
- CTP + 3-Deoxy-D-manno-2-octulosonate => CMP-3-deoxy-D-manno-octulosonate + Diphosphate in the cytosol. 3-deoxy-manno-octulosonate cytidylyltransferase (EC 2.7.7.38), encoded by WP_026954161.1.
- CMP-3-deoxy-D-manno-octulosonate + 2,3,2'3'-Tetrakis(beta-hydroxymyristoyl)-D-glucosaminyl-1,6-beta-D-glucosamine 1,4'-bisphosphate => CMP + H+ + KDO-lipid IV(A) in the cytosol. 3-deoxy-D-manno-octulosonic acid transferase (EC 2.4.99.12), encoded by WP_026955349.1.
- CMP-3-deoxy-D-manno-octulosonate + KDO-lipid IV(A) => CMP + H+ + KDO(2)-lipid IV(A) in the cytosol. 3-deoxy-D-manno-octulosonic acid transferase (EC 2.4.99.13), encoded by WP_026955349.1.
- Dodecanoyl-ACP (n-C12:0ACP) + KDO(2)-lipid IV(A) => Acyl carrier protein + KDO(2)-lipid IV(A) with laurate in the cytosol. Endotoxin Synthesis (lauroyl transferase) (EC 2.3.1.241), encoded by WP_026956361.1.
- (R)-3-Hydroxytetradecanoyl-[acyl-carrier protein] + UDP-N-acetyl-D-glucosamine <=> Acyl carrier protein + UDP-3-O-(3-hydroxytetradecanoyl)-N-acetylglucosamine in the cytosol. UDP-N-acetylglucosamine acyltransferase (EC 2.3.1.129), encoded by WP_026954709.1.
- H2O + UDP-3-O-(3-hydroxytetradecanoyl)-N-acetylglucosamine => Acetate + UDP-3-O-(3-hydroxytetradecanoyl)-D-glucosamine in the cytosol. UDP-3-O-acetylglucosamine deacetylase (EC 3.5.1.108), encoded by WP_026954708.1.
- (R)-3-Hydroxytetradecanoyl-[acyl-carrier protein] + UDP-3-O-(3-hydroxytetradecanoyl)-D-glucosamine => Acyl carrier protein + H+ + UDP-2,3-bis(3-hydroxytetradecanoyl)glucosamine in the cytosol. UDP-3-O-(3-hydroxymyristoyl)glucosamine acyltransferase (EC 2.3.1.191), encoded by WP_026954707.1.
- 2,3-Bis(3-hydroxytetradecanoyl)-beta-D-glucosaminyl 1-phosphate + UDP-2,3-bis(3-hydroxytetradecanoyl)glucosamine => H+ + Lipid A Disaccharide + UDP in the cytosol. Lipid A disaccaride synthase (EC 2.4.1.182), encoded by WP_026954831.1.
- ATP + Lipid A Disaccharide => ADP + H+ + 2,3,2'3'-Tetrakis(beta-hydroxymyristoyl)-D-glucosaminyl-1,6-beta-D-glucosamine 1,4'-bisphosphate in the cytosol. Tetraacyldisaccharide 4'kinase (EC 2.7.1.130), encoded by WP_026957036.1.
- H2O + UDP-2,3-bis(3-hydroxytetradecanoyl)glucosamine => 2 H+ + 2,3-Bis(3-hydroxytetradecanoyl)-beta-D-glucosaminyl 1-phosphate + UMP in the cytosol. UDP-sugar hydrolase (EC 3.6.1.54), encoded by WP_035464194.1.
- KDO(2)-lipid IV(A) with laurate + Myristoyl-ACP (n-C14:0ACP) => Acyl carrier protein + KDO(2)-lipid (A) in the cytosol. Endotoxin Synthesis (myristoyl transferase) (EC 2.3.1.243), no gene assigned.
- ATP [cytosol] + H2O [cytosol] + KDO(2)-lipid (A) [cytosol] => ADP [cytosol] + H+ [cytosol] + Phosphate [cytosol] + KDO(2)-lipid (A) [periplasm]. Lipid A transport via ABC system (periplasm), encoded by WP_026953658.1 or WP_026956555.1 or WP_026956567.1.
- KDO(2)-lipid (A) [periplasm] => KDO(2)-lipid (A) [extracellular space]. Lipid A transport via vector (periplasm to extracellular), no gene assigned.
- Undecaprenyl phosphate + UDPgalactose => UMP + Undecaprenyl-diphosphate-galactose in the cytosol. Galactosyltransferase LPS O antigen biosynthesis, no gene assigned.
- DTDP-L-rhamnose + Undecaprenyl-diphosphate-galactose => DTDP + H+ + Undecaprenyl-diphosphate-galactose-rhamnose in the cytosol. Rhamnosyl transferase LPS O antigen biosynthesis, no gene assigned.
- GDP-D-mannose + Undecaprenyl-diphosphate-galactose-rhamnose => GDP + H+ + Undecaprenyl-diphosphate-galactose-rhamnose-mannose in the cytosol. Mannosyl transferase LPS O antigen biosynthesis, no gene assigned.
- Undecaprenyl-diphosphate-galactose-rhamnose-mannose + CDP-abequose => CDP + H+ + Undecaprenyl diphosphate galactose-rhamnose-mannose-abequose in the cytosol. Abequosyl transferase LPS O antigen biosynthesis, no gene assigned.

Genes: WP_026956361.1, WP_026954161.1, WP_026953735.1, WP_026953736.1, WP_026953658.1, WP_026956555.1, WP_026956567.1, WP_026954831.1, WP_026955349.1, WP_026957036.1, WP_026954707.1, WP_026954709.1, WP_026954708.1, WP_035464194.1

Subsystem: Lipopolysaccharide Biosynthesis / Recycling